Pathway: Quorum sensing - Aerococcus loyolae
KEGG pathway aloy02024
Organism: Aerococcus loyolae (Prokaryotes > Bacteria > Bacilli > Aerococcus)
Projected from a reference pathway through KEGG orthologs, so not all of it need apply to this organism.
Class: Cellular Processes > Cellular community - prokaryotes

Quorum sensing (QS) is a regulatory system that allows bacteria to share information about cell density and adjust gene expression accordingly. All QS bacteria produce and release chemical signal molecules called autoinducers (AIs) that increase in concentration as a function of cell density. The most commonly studied AIs belong to one of the following three categories: acylated homoserine lactones, also referred to as AI-1, used by Gram-negative bacteria; peptide signals, used by Gram-positive bacteria; and AI-2, used by both Gram-negative and Gram-positive bacteria. QS can be divided into at least 4 steps: production of AIs by the bacterial cell; release of AIs, either actively or passively, into the surrounding environment; recognition of AIs by specific receptors; and leading to changes in gene regulation once they exceed a threshold concentration. The processes controlled by QS include virulence, competence, conjugation, antibiotic production, motility, sporulation, and biofilm formation.

## Interactions and regulation (reference wiring, genes placed by orthology)
- CJ190_000530 [luxS] is linked to R-THMF (relation type not given).

## Genes
- CJ190_000530: S-ribosylhomocysteine lyase [K07173; EC 4.4.1.21]
- CJ190_000390: ABC transporter substrate-binding protein [K01999]
- CJ190_000395: ABC transporter substrate-binding protein [K01999]
- CJ190_000400: ABC transporter substrate-binding protein [K01999]
- CJ190_000405: branched-chain amino acid ABC transporter permease [K01997]
- CJ190_000410: branched-chain amino acid ABC transporter permease [K01998]
- CJ190_000415: ABC transporter ATP-binding protein [K01995]
- CJ190_000420: ABC transporter ATP-binding protein [K01996]
- CJ190_001420: peptide ABC transporter substrate-binding protein [K15580]
- CJ190_001980: peptide ABC transporter substrate-binding protein [K15580]
- CJ190_001985: peptide ABC transporter substrate-binding protein [K15580]
- CJ190_001990: peptide ABC transporter substrate-binding protein [K15580]
- CJ190_005335: peptide ABC transporter substrate-binding protein [K15580]
- CJ190_005340: peptide ABC transporter substrate-binding protein [K15580]
- CJ190_008995: peptide ABC transporter substrate-binding protein [K15580]
- CJ190_002000: ABC transporter permease [K15581]
- CJ190_002005: ABC transporter permease [K15582]
- CJ190_002010: ABC transporter ATP-binding protein [K15583]
- CJ190_002015: ATP-binding cassette domain-containing protein [K10823]
- CJ190_001825: ABC transporter substrate-binding protein [K02035]
- CJ190_009055: ABC transporter substrate-binding protein [K02035]
- CJ190_009060: ABC transporter permease [K02033]
- CJ190_009065: ABC transporter permease [K02034]
- CJ190_009070: ABC transporter ATP-binding protein [K02031]
- yidC (CJ190_003115): membrane protein insertase YidC [K03217]
- yidC (CJ190_009185): membrane protein insertase YidC [K03217]
- secE (CJ190_007810): preprotein translocase subunit SecE [K03073]
- secG (CJ190_003660): preprotein translocase subunit SecG [K03075]
- secY2 (CJ190_006015): accessory Sec system protein translocase subunit SecY2 [K03076]
- secY (CJ190_007115): preprotein translocase subunit SecY [K03076]
- yajC (CJ190_002550): preprotein translocase subunit YajC [K03210]
- secA (CJ190_001190): preprotein translocase subunit SecA [K03070; EC 7.4.2.8]
- secA2 (CJ190_005995): accessory Sec system translocase SecA2 [K03070; EC 7.4.2.8]
- ftsY (CJ190_002370): signal recognition particle-docking protein FtsY [K03110]
- ffh (CJ190_002380): signal recognition particle protein [K03106; EC 3.6.5.4]
- CJ190_000650: ABC transporter ATP-binding protein [K20490]
